L-phenylalanine degradation in Phytophthora cactorum

Class: Amino-acid degradation. Proteins placed by automatic annotation (unreviewed entries).

Sub-pathway: acetoacetate and fumarate from L-phenylalanine
Step 2 of 6: tyrosine transaminase (EC 2.6.1.5); aromatic-amino-acid transaminase (EC 2.6.1.57). Genes: PC110_g11785 (A0A329S7G1)
  L-tyrosine + 2-oxoglutarate = 3-(4-hydroxyphenyl)pyruvate + L-glutamate [RHEA:15093]
Step 6 of 6: fumarylacetoacetase (EC 3.7.1.2). Genes: PC110_g20514 (A0A329RI94)
  4-fumarylacetoacetate + H2O = acetoacetate + fumarate + H(+) [RHEA:10244]

Not placed at a step:
Other members. Genes: PC110_g8094 (A0A329SGC4)
